L-lysine biosynthesis via DAP pathway in Chryseobacterium wanjuense

Class: Amino-acid biosynthesis. Proteins placed by automatic annotation (unreviewed entries).

Sub-pathway: (S)-tetrahydrodipicolinate from L-aspartate
Step 1 of 4: homoserine dehydrogenase (EC 1.1.1.3). Genes: SAMN05421841_2560 (A0A1I0RE84)
  L-homoserine + NAD(+) = L-aspartate 4-semialdehyde + NADH + H(+) [RHEA:15757]
  L-homoserine + NADP(+) = L-aspartate 4-semialdehyde + NADPH + H(+) [RHEA:15761]
Step 1 of 4: aspartate kinase (EC 2.7.2.4). Genes: SAMN05421841_0501 (A0A1I0NCG4)
  L-aspartate + ATP = 4-phospho-L-aspartate + ADP [RHEA:23776]
Step 2 of 4: aspartate-semialdehyde dehydrogenase (EC 1.2.1.11). Genes: asd (SAMN05421841_2793, A0A1I0RLJ0)
  L-aspartate 4-semialdehyde + phosphate + NADP(+) = 4-phospho-L-aspartate + NADPH + H(+) [RHEA:24284]
Step 3 of 4: 4-hydroxy-tetrahydrodipicolinate synthase (EC 4.3.3.7). Genes: dapA (SAMN05421841_4034, A0A1I0S3I3)
  L-aspartate 4-semialdehyde + pyruvate = (2S,4S)-4-hydroxy-2,3,4,5-tetrahydrodipicolinate + H2O + H(+) [RHEA:34171]
Step 4 of 4: 4-hydroxy-tetrahydrodipicolinate reductase (EC 1.17.1.8). Genes: dapB (SAMN05421841_3568, A0A1I0S0T0)
  (S)-2,3,4,5-tetrahydrodipicolinate + NAD(+) + H2O = (2S,4S)-4-hydroxy-2,3,4,5-tetrahydrodipicolinate + NADH + H(+) [RHEA:35323]
  (S)-2,3,4,5-tetrahydrodipicolinate + NADP(+) + H2O = (2S,4S)-4-hydroxy-2,3,4,5-tetrahydrodipicolinate + NADPH + H(+) [RHEA:35331]

Sub-pathway: DL-2,6-diaminopimelate from LL-2,6-diaminopimelate
Step 1 of 1: diaminopimelate epimerase (EC 5.1.1.7). Genes: dapF (SAMN05421841_2051, A0A1I0QP69)
  (2S,6S)-2,6-diaminopimelate = meso-2,6-diaminopimelate [RHEA:15393]

Sub-pathway: L-lysine from DL-2,6-diaminopimelate
Step 1 of 1: diaminopimelate decarboxylase (EC 4.1.1.20). Genes: lysA (SAMN05421841_3208, A0A1I0RTB5)
  meso-2,6-diaminopimelate + H(+) = L-lysine + CO2 [RHEA:15101]
